Organism: Carpediemonas membranifera. Proteins placed by automatic annotation (unreviewed entries).

Member: UDP-glucose 4-epimerase (EC 5.1.3.2). Genes: J8273_4561 (A0A8J6AT83), J8273_2394 (A0A8J6BEX9)
  UDP-alpha-D-glucose = UDP-alpha-D-galactose [RHEA:22168]

Pathway: galactose metabolism (carbohydrate metabolism) in Carpediemonas membranifera.
